Streptomycin biosynthesis in Jutongia huaianensis
Subsystem of 2763668.3 (emmamglass/ProbioticsAndWomensHealth), a genome-scale metabolic model of Jutongia huaianensis. It holds 5 reactions and 5 genes.
The model file names no subsystems; reactions are grouped by the subsystem or pathway that their identifiers have in BiGG, VMH, KEGG or MetaCyc, so a group may be only a fragment of its pathway.
The model names genes by KEGG entries, such as anr:Ana3638_07970. These are probably homologs, not this organism's own genes.

1. Hexokinase, EC 2.7.1.1, 2.7.1.2
   ATP + D-Glucose <-> D-glucose-6-phosphate + ADP + H+  (cytosol)
   Genes: anr:Ana3638_07970

2. Dttp:Alpha-D-Glucose-1-Phosphate Thymidylyltransferase, EC 2.7.7.24
   TTP + Glucose-1-phosphate <-> PPi + dTDPglucose  (cytosol)
   Genes: rum:CK1_17740

3. Dtdp-Glucose 4,6-Dehydratase, EC 4.2.1.46
   dTDPglucose -> H2O + dTDP-4-oxo-6-deoxy-D-glucose  (cytosol)
   Genes: blau:DQQ01_01320

4. dTDP-4-dehydro-6-deoxy-D-glucose 3,5-epimerase, EC 5.1.3.13
   dTDP-4-oxo-6-deoxy-D-glucose <-> dTDP-4-oxo-L-rhamnose  (cytosol)
   Genes: anr:Ana3638_20755

5. Dtdp-4-Dehydrorhamnose Reductase, EC 1.1.1.133
   dTDP-4-oxo-L-rhamnose + NADPH + H+ <-> dTDP-rhamnose + NADP  (cytosol)
   Genes: era:ERE_08950